L-methionine biosynthesis via salvage pathway in Celerinatantimonas diazotrophica

Class: Amino-acid biosynthesis. Proteins placed by automatic annotation (unreviewed entries).

Sub-pathway: S-methyl-5-thio-alpha-D-ribose 1-phosphate from S-methyl-5'-thioadenosine (hydrolase route)
Step 1 of 2: adenosylhomocysteine nucleosidase (EC 3.2.2.9); methylthioadenosine nucleosidase (EC 3.2.2.16). Genes: mtnN (EV690_3091, A0A4V2PNG6)
  S-methyl-5'-thioadenosine + H2O = 5-(methylsulfanyl)-D-ribose + adenine [RHEA:13617]
  5'-deoxyadenosine + H2O = 5-deoxy-D-ribose + adenine [RHEA:29859]
  S-adenosyl-L-homocysteine + H2O = S-(5-deoxy-D-ribos-5-yl)-L-homocysteine + adenine [RHEA:17805]
